Organism: Oryza sativa japonica Nipponbare
Source: RiceCyc 3.0 (computationally predicted pathway/genome database)

Steps:
1. starch => a large-branched glucan (EC 3.2.1.1)
   enzyme: alpha-amylase, encoded by LOC_Os09g28400.1 (LOC_OS09G28400.1), LOC_Os09g28420.1 (LOC_OS09G28420.1), LOC_Os09g28430.1 (LOC_OS09G28430.1), LOC_Os08g36900.1 (LOC_OS08G36900.1), LOC_Os08g36910.1 (LOC_OS08G36910.1), LOC_Os06g49970.1 (LOC_OS06G49970.1), LOC_Os01g51754.1 (LOC_OS01G51754.1), LOC_Os04g33040.1 (LOC_OS04G33040.1), LOC_Os09g29404.1 (LOC_OS09G29404.1), LOC_Os02g52700.1 (LOC_OS02G52700.1), LOC_Os02g52710.1 (LOC_OS02G52710.1), LOC_Os06g26234.1 (LOC_OS06G26234.1), LOC_Os05g32710.1 (LOC_OS05G32710.1)
2. a large-branched glucan => a long-linear glucan (EC 3.2.1.41)
   enzyme: alpha-amylase, encoded by LOC_Os04g08270.1 (LOC_OS04G08270.1)
3. a long-linear glucan => n short glucan (EC 3.2.1.1)
   enzyme: alpha-amylase, encoded by LOC_Os09g28400.1 (LOC_OS09G28400.1), LOC_Os09g28420.1 (LOC_OS09G28420.1), LOC_Os09g28430.1 (LOC_OS09G28430.1), LOC_Os08g36900.1 (LOC_OS08G36900.1), LOC_Os08g36910.1 (LOC_OS08G36910.1), LOC_Os06g49970.1 (LOC_OS06G49970.1), LOC_Os01g51754.1 (LOC_OS01G51754.1), LOC_Os04g33040.1 (LOC_OS04G33040.1), LOC_Os09g29404.1 (LOC_OS09G29404.1), LOC_Os02g52700.1 (LOC_OS02G52700.1), LOC_Os02g52710.1 (LOC_OS02G52710.1), LOC_Os06g26234.1 (LOC_OS06G26234.1), LOC_Os05g32710.1 (LOC_OS05G32710.1)
4. a short glucan + a short glucan => a long-linear glucan + α-D-glucose (EC 2.4.1.25)
   enzyme: 4-alpha-glucanotransferase, encoded by LOC_Os07g43390.1 (LOC_OS07G43390.1), LOC_Os07g46790.1 (LOC_OS07G46790.1)
5. a 1,4-α-D-glucan + H2O => a 1,4-α-D-glucan + α-maltose (EC 3.2.1.2)
   enzyme: beta-amylase, encoded by LOC_Os10g32810.1 (LOC_OS10G32810.1), LOC_Os10g41550.1 (LOC_OS10G41550.1), LOC_Os09g39570.1 (LOC_OS09G39570.1), LOC_Os07g35880.1 (LOC_OS07G35880.1), LOC_Os07g35940.1 (LOC_OS07G35940.1), LOC_Os07g47120.1 (LOC_OS07G47120.1), LOC_Os03g04770.1 (LOC_OS03G04770.1), LOC_Os03g22790.1 (LOC_OS03G22790.1), LOC_Os09g07480.1 (LOC_OS09G07480.1), LOC_Os05g38250.1 (LOC_OS05G38250.1), LOC_Os01g62850.1 (LOC_OS01G62850.1)
   enzyme: 2-oxoglutarate decarboxylase, encoded by LOC_Os02g03690.1 (LOC_OS02G03690.1)
   enzyme: beta-amylase, putative, expressed, encoded by LOC_Os01g13550.1 (LOC_OS01G13550.1)
6. α-maltose + H2O => 2 α-D-glucose (EC 3.2.1.20)
   enzyme: hydrolase, hydrolyzing O-glycosyl compounds, encoded by LOC_Os06g46284.1 (LOC_OS06G46284.1)
7. α-D-glucose + ATP => α-D-glucose 6-phosphate + ADP (EC 2.7.1.1)
   enzyme: glycosyltransferase, putative, expressed, encoded by LOC_Os10g35020.1 (LOC_OS10G35020.1)
   enzyme: exocyst complex subunit Sec15-like family protein, expressed, encoded by LOC_Os01g24950.1 (LOC_OS01G24950.1)
   enzyme: aryl-alcohol dehydrogenase, encoded by LOC_Os09g23560.1 (LOC_OS09G23560.1)
   enzyme: anthranilate N-benzoyltransferase protein 1, putative, expressed, encoded by LOC_Os09g25460.1 (LOC_OS09G25460.1)
   enzyme: hexokinase, encoded by LOC_Os07g09890.1 (LOC_OS07G09890.1), LOC_Os07g26540.1 (LOC_OS07G26540.1), LOC_Os05g09500.1 (LOC_OS05G09500.1), LOC_Os05g44760.1 (LOC_OS05G44760.1), LOC_Os05g45590.1 (LOC_OS05G45590.1), LOC_Os01g52450.1 (LOC_OS01G52450.1), LOC_Os01g53930.1 (LOC_OS01G53930.1), LOC_Os06g45980.1 (LOC_OS06G45980.1), LOC_Os01g09460.1 (LOC_OS01G09460.1)
   enzyme: no apical meristem protein, expressed, encoded by LOC_Os07g17180.1 (LOC_OS07G17180.1)
   enzyme: phosphopyruvate hydratase, encoded by LOC_Os01g71320.1 (LOC_OS01G71320.1), LOC_Os05g31110.1 (LOC_OS05G31110.1)
   enzyme: cyclin-dependent kinase inhibitor 2, putative, expressed, encoded by LOC_Os02g52480.1 (LOC_OS02G52480.1)
   enzyme: auxin efflux carrier component 1b, putative, expressed, encoded by LOC_Os12g04000.1 (LOC_OS12G04000.1)
   follows step 4
8. a long-linear glucan + phosphate => α-D-glucose 1-phosphate (EC 2.4.1.1)
   enzyme: phosphorylase, encoded by LOC_Os03g55090.1 (LOC_OS03G55090.1)
   enzyme: transferase, transferring glycosyl groups, encoded by LOC_Os01g63270.1 (LOC_OS01G63270.1)
   follows step 2
9. α-D-glucose 1-phosphate => α-D-glucose 6-phosphate (EC 5.4.2.2)
   enzyme: phosphoglucomutase, encoded by LOC_Os10g11140.1 (LOC_OS10G11140.1), LOC_Os07g26610.1 (LOC_OS07G26610.1), LOC_Os03g50480.1 (LOC_OS03G50480.1)
   enzyme: phosphoglucomutase/phosphomannomutase family protein, putative, expressed, encoded by LOC_Os06g28194.1 (LOC_OS06G28194.1)
10. α-D-glucose 6-phosphate => β-D-glucose-6-phosphate (EC 5.1.3.15; spontaneous)
   follows step 7

Genes (54): LOC_Os09g28400.1, LOC_Os09g28420.1, LOC_Os09g28430.1, LOC_Os08g36900.1, LOC_Os08g36910.1, LOC_Os06g49970.1, LOC_Os01g51754.1, LOC_Os04g33040.1, LOC_Os09g29404.1, LOC_Os02g52700.1, LOC_Os02g52710.1, LOC_Os06g26234.1, LOC_Os05g32710.1, LOC_Os04g08270.1, LOC_Os07g43390.1, LOC_Os07g46790.1, LOC_Os10g32810.1, LOC_Os10g41550.1, LOC_Os09g39570.1, LOC_Os07g35880.1, LOC_Os07g35940.1, LOC_Os07g47120.1, LOC_Os03g04770.1, LOC_Os03g22790.1, LOC_Os02g03690.1, LOC_Os09g07480.1, LOC_Os05g38250.1, LOC_Os01g62850.1, LOC_Os01g13550.1, LOC_Os06g46284.1, LOC_Os10g35020.1, LOC_Os01g24950.1, LOC_Os09g23560.1, LOC_Os09g25460.1, LOC_Os07g09890.1, LOC_Os07g17180.1, LOC_Os07g26540.1, LOC_Os01g71320.1, LOC_Os05g09500.1, LOC_Os05g31110.1, LOC_Os05g44760.1, LOC_Os05g45590.1, LOC_Os01g52450.1, LOC_Os01g53930.1, LOC_Os02g52480.1, LOC_Os06g45980.1, LOC_Os01g09460.1, LOC_Os12g04000.1, LOC_Os03g55090.1, LOC_Os01g63270.1, LOC_Os10g11140.1, LOC_Os07g26610.1, LOC_Os06g28194.1, LOC_Os03g50480.1

This is the pathway starch degradation

Identifier: PWY-842
Synonyms: starch mobilization
Pathway class: Sugars; Polysaccharides
Linked pathways: β-D-glucose-6-phosphate -> glycolysis I
Expected taxonomic range: Embryophyta
Evidence: experimental
References: PMID 12508068, 10907795, 9750347, 9761796, 11359613, 12508060, 10652124

Summary:
Plants accumulate and mobilize starch in both photosynthetic tissue (leaves) and non-photosynthetic storage tissues (such as tuber and seed endosperm). In leaves, starch is synthesized during the light period and is degraded during the dark period. In storage tissues, starch is degraded during tuber sprouting and seed germinating. Except for seed endosperm where starch degradation occurs in an acellular tissue, starch degradation generally occurs in the plastids (chloroplast of leaves and amyloplast of tubers) where starch accumulates. Isoforms of the starch degradation enzymes are also found and in many cases abundant in extra-plastidic subcellular locations in leaves and tubers. Their physiological functions are not well understood.
